Organism: Zea mays
Source: MapMan bin assignment (MapMan store resource 537)

UFM1-specific protease (1):
- LOC103650432 (probable Ufm1-specific protease)

MapMan bin: Protein homeostasis > ubiquitin-proteasome system > ubiquitin-fold protein deconjugation > UFM deconjugation
Identifier: 19.2.3.4
Parent bin: Protein homeostasis > ubiquitin-proteasome system > ubiquitin-fold protein deconjugation
Child terms with annotated genes: Protein homeostasis > ubiquitin-proteasome system > ubiquitin-fold protein deconjugation > UFM deconjugation > UFM1-specific protease (1)
